Organism: Coccidioides immitis RS. Proteins placed by automatic annotation (unreviewed entries).

Sub-pathway: L-leucine from 3-methyl-2-oxobutanoate
Step 2 of 4: 3-isopropylmalate dehydratase (EC 4.2.1.33). Genes: CIMG_13255 (J3K517)
  (2R,3S)-3-isopropylmalate = (2S)-2-isopropylmalate [RHEA:32287]
Step 3 of 4: 3-isopropylmalate dehydrogenase (EC 1.1.1.85). Genes: CIMG_08476 (J3K5K5), CIMG_03106 (J3KAM3)
  (2R,3S)-3-isopropylmalate + NAD(+) = 4-methyl-2-oxopentanoate + CO2 + NADH [RHEA:32271]

Pathway: L-leucine biosynthesis (amino-acid biosynthesis) in Coccidioides immitis RS.
